Cell cycle organisation > DNA replication > initiation > replicated DNA checkpoint protein (TopBP1)
Oryza brachyantha, MapMan bin assignment (PLAZA 5.0)

Identifier: 13.2.2.4
Parent bin: Cell cycle organisation > DNA replication > initiation

Genes assigned to this bin (2):
- LOC102719748 (uncharacterized LOC102719748)
- OB07G32630
